Pentose phosphate pathway in Halomonas daqiaonensis CGMCC 1 9150
Subsystem of EMBL GEMs Halomonas daqiaonensis CGMCC 1 9150, a genome-scale metabolic model of Halomonas daqiaonensis CGMCC 1 9150. It holds 11 reactions and 9 genes.
The model file names no subsystems; reactions are grouped by the subsystem or pathway that their identifiers have in BiGG, VMH, KEGG or MetaCyc, so a group may be only a fragment of its pathway.

1. Glucose 6-phosphate dehydrogenase (G6PDH2r), EC 1.1.1.49
   D-Glucose 6-phosphate + NADP+ ⇌ 6-phospho-D-glucono-1,5-lactone + H+ + NADPH  (cytosol)
   Genes: WP_089711763.1

2. 6-phosphogluconolactonase (PGL), EC 3.1.1.31
   6-phospho-D-glucono-1,5-lactone + H2O → 6-Phospho-D-gluconate + H+  (cytosol)
   Genes: WP_089711765.1

3. 6-phosphogluconate dehydratase (EDD), EC 4.2.1.12
   6-Phospho-D-gluconate → 2-Dehydro-3-deoxy-D-gluconate 6-phosphate + H2O  (cytosol)
   Genes: WP_089711770.1

4. 2-dehydro-3-deoxy-phosphogluconate aldolase (EDA), EC 4.1.2.55
   2-Dehydro-3-deoxy-D-gluconate 6-phosphate → Glyceraldehyde 3-phosphate + Pyruvate  (cytosol)
   Genes: WP_089711767.1

5. Transaldolase (TALA), EC 2.2.1.2
   Glyceraldehyde 3-phosphate + Sedoheptulose 7-phosphate ⇌ D-Erythrose 4-phosphate + D-Fructose 6-phosphate  (cytosol)
   Genes: WP_089711364.1

6. Transketolase (TKT2), EC 2.2.1.1
   D-Erythrose 4-phosphate + D-Xylulose 5-phosphate ⇌ D-Fructose 6-phosphate + Glyceraldehyde 3-phosphate  (cytosol)
   Genes: WP_089711146.1

7. Transketolase (TKT1), EC 2.2.1.1
   Alpha-D-Ribose 5-phosphate + D-Xylulose 5-phosphate ⇌ Glyceraldehyde 3-phosphate + Sedoheptulose 7-phosphate  (cytosol)
   Genes: WP_089711146.1

8. Glucose 6 phosphate isomerase (G6PI), EC 5.3.1.9
   D-Glucose 6-phosphate ⇌ Beta D glucose 6 phosphate  (cytosol)
   Genes: WP_089711665.1

9. Beta-D-Glucose-6-phosphate NADP+ 1-oxoreductase (G6PBDH), EC 1.1.1.49
   NADP+ + Beta D glucose 6 phosphate → 6-phospho-D-glucono-1,5-lactone + H+ + NADPH  (cytosol)
   Genes: WP_089711763.1

10. Ribose-5-phosphate isomerase (RPI), EC 5.3.1.6
   Alpha-D-Ribose 5-phosphate ⇌ D-Ribulose 5-phosphate  (cytosol)
   Genes: WP_089712398.1

11. Ribulose 5-phosphate 3-epimerase (RPE), EC 5.1.3.1
   D-Ribulose 5-phosphate ⇌ D-Xylulose 5-phosphate  (cytosol)
   Genes: WP_089715675.1

Genes: WP_089711767.1, WP_089711770.1, WP_089711763.1, WP_089711665.1, WP_089711765.1, WP_089715675.1, WP_089712398.1, WP_089711364.1, WP_089711146.1